Clusters of the STRING functional association network
Organism: Streptoalloteichus hindustanus

Mixed, incl. Integrase activity, and Protein acylation: SHE57614.1 (Thiol-disulfide isomerase or thioredoxin); SHF67472.1 (Site-specific recombinase XerD); xerC (Integrase/recombinase XerC); SHG45690.1 (Hypothetical protein); SHG45719.1 (Putative SOS response-associated peptidase YedK); SHG46199.1 (Predicted amidophosphoribosyltransferases)
DNA integration, and Major Facilitator Superfamily: SHG75268.1 (Major Facilitator Superfamily protein); SHG75303.1 (Hypothetical protein); SHG75340.1 (Hypothetical protein); SHG75371.1 (Hypothetical protein); SHG75404.1 (Hypothetical protein)
Mostly uncharacterized, incl. Transcriptional regulator PadR-like family, and AefR-like transcriptional repressor, C-terminal domain: SHE57091.1 (Transcriptional regulator, PadR family); SHE57119.1 (SCP-2 sterol transfer family protein); SHE57152.1 (Transcriptional regulator, TetR family); SHF17459.1 (NAD(P)-dependent dehydrogenase, short-chain alcohol dehydrogenase fami); SHF17490.1 (Drug resistance transporter, EmrB/QacA subfamily); SHF17526.1 (Transcriptional regulator, TetR family); SHF30506.1 (Transcriptional regulator, TetR family); SHF46073.1 (Transcriptional regulator, TetR family); SHF46102.1 (Hypothetical protein); SHF46137.1 (Protochlorophyllide reductase); SHF59004.1 (Transcriptional regulator, PadR family); SHF59061.1 (PPOX class probable F420-dependent enzyme); SHF59093.1 (Transcriptional regulator PadR-like family protein); SHF59123.1 (Hypothetical protein); SHF62333.1 (NAD(P)-dependent dehydrogenase, short-chain alcohol dehydrogenase fami); SHF62360.1 (Transcriptional regulator, contains XRE-family HTH domain); SHF62392.1 (Hypothetical protein); SHF62424.1 (Hypothetical protein); SHF62452.1 (Hypothetical protein); SHF62482.1 (Transcriptional regulator, TetR family); SHF79779.1 (Pyridoxamine 5'-phosphate oxidase); SHF79810.1 (Acetyltransferase (GNAT) family protein); SHF79839.1 (Hypothetical protein); SHF79870.1 (Transcriptional regulator, TetR family); SHF88363.1 (Transcriptional regulator, TetR family); SHF88395.1 (Predicted arabinose efflux permease, MFS family); SHF88422.1 (Hypothetical protein); SHG23855.1 (Transcriptional regulator, TetR family); SHG23898.1 (Protein of unknown function); SHG23928.1 (Quinol monooxygenase YgiN); SHG21022.1 (Transcriptional regulator, TetR family); SHG57690.1 (Transcriptional regulator, TetR family); SHG57624.1 (Hypothetical protein)
Mostly uncharacterized, incl. Transcriptional regulator PadR-like family, and Pyridoxamine 5-phosphate oxidase, putative: SHE57091.1 (Transcriptional regulator, PadR family); SHE57119.1 (SCP-2 sterol transfer family protein); SHE57152.1 (Transcriptional regulator, TetR family); SHF17459.1 (NAD(P)-dependent dehydrogenase, short-chain alcohol dehydrogenase fami); SHF17490.1 (Drug resistance transporter, EmrB/QacA subfamily); SHF17526.1 (Transcriptional regulator, TetR family); SHF46073.1 (Transcriptional regulator, TetR family); SHF46102.1 (Hypothetical protein); SHF46137.1 (Protochlorophyllide reductase); SHF59004.1 (Transcriptional regulator, PadR family); SHF59061.1 (PPOX class probable F420-dependent enzyme); SHF59093.1 (Transcriptional regulator PadR-like family protein); SHF59123.1 (Hypothetical protein); SHF79779.1 (Pyridoxamine 5'-phosphate oxidase); SHF79810.1 (Acetyltransferase (GNAT) family protein); SHF79839.1 (Hypothetical protein); SHF79870.1 (Transcriptional regulator, TetR family); SHF88363.1 (Transcriptional regulator, TetR family); SHF88395.1 (Predicted arabinose efflux permease, MFS family); SHF88422.1 (Hypothetical protein); SHG23855.1 (Transcriptional regulator, TetR family); SHG23898.1 (Protein of unknown function); SHG23928.1 (Quinol monooxygenase YgiN); SHG21022.1 (Transcriptional regulator, TetR family); SHG57690.1 (Transcriptional regulator, TetR family); SHG57624.1 (Hypothetical protein)
Mixed, incl. SCP2 sterol-binding domain, and DNA-binding HTH domain, TetR-type, conserved site: SHE57091.1 (Transcriptional regulator, PadR family); SHE57119.1 (SCP-2 sterol transfer family protein); SHE57152.1 (Transcriptional regulator, TetR family); SHF79779.1 (Pyridoxamine 5'-phosphate oxidase); SHF79810.1 (Acetyltransferase (GNAT) family protein); SHF79839.1 (Hypothetical protein); SHF79870.1 (Transcriptional regulator, TetR family); SHF88363.1 (Transcriptional regulator, TetR family); SHF88395.1 (Predicted arabinose efflux permease, MFS family); SHF88422.1 (Hypothetical protein); SHG57690.1 (Transcriptional regulator, TetR family); SHG57624.1 (Hypothetical protein)
Mixed, incl. SCP2 sterol-binding domain, and Pyridoxamine 5-phosphate oxidase: SHE57091.1 (Transcriptional regulator, PadR family); SHE57119.1 (SCP-2 sterol transfer family protein); SHE57152.1 (Transcriptional regulator, TetR family); SHF79779.1 (Pyridoxamine 5'-phosphate oxidase); SHF79810.1 (Acetyltransferase (GNAT) family protein); SHF79839.1 (Hypothetical protein); SHF79870.1 (Transcriptional regulator, TetR family)
Mixed, incl. Sugar transporter, conserved site, and DNA-binding HTH domain, TetR-type, conserved site: SHF88363.1 (Transcriptional regulator, TetR family); SHF88395.1 (Predicted arabinose efflux permease, MFS family); SHF88422.1 (Hypothetical protein); SHG57690.1 (Transcriptional regulator, TetR family); SHG57624.1 (Hypothetical protein)
Mixed, incl. F420-binding domain, putative, and AefR-like transcriptional repressor, C-terminal domain: SHF17459.1 (NAD(P)-dependent dehydrogenase, short-chain alcohol dehydrogenase fami); SHF17490.1 (Drug resistance transporter, EmrB/QacA subfamily); SHF17526.1 (Transcriptional regulator, TetR family); SHF59004.1 (Transcriptional regulator, PadR family); SHF59061.1 (PPOX class probable F420-dependent enzyme); SHF59093.1 (Transcriptional regulator PadR-like family protein); SHF59123.1 (Hypothetical protein)
Mixed, incl. MmyB-like transcription regulator ligand binding, and Short-chain dehydrogenase/reductase, conserved site: SHF62333.1 (NAD(P)-dependent dehydrogenase, short-chain alcohol dehydrogenase fami); SHF62360.1 (Transcriptional regulator, contains XRE-family HTH domain); SHF62392.1 (Hypothetical protein); SHF62424.1 (Hypothetical protein); SHF62452.1 (Hypothetical protein)
Mixed, incl. Lysine degradation, and Tricarboxylic acid biosynthetic process: SHE52934.1 (Uncharacterized conserved protein, DUF849 family); SHE65732.1 (Peptidoglycan/LPS O-acetylase OafA/YrhL, contains acyltransferase and ); SHE65764.1 (Hypothetical protein); SHE65866.1 (Hypothetical protein); SHE94504.1 (CAAX protease self-immunity); SHE94539.1 (DNA-binding transcriptional regulator, MerR family); SHE94613.1 (Hypothetical protein); SHF62300.1 (Hypothetical protein); SHF87788.1 (Hypothetical protein); SHF87813.1 (Hydroxymethylcytosylglucuronate/cytosylglucurona te synthase); SHF87847.1 (Cytosylglucuronate decarboxylase); SHF87881.1 (CGA synthase-related protein); SHF87925.1 (L-lysine 2,3-aminomutase); SHF87953.1 (dTDP-4-amino-4,6-dideoxygalactose transaminase); SHF87981.1 (Biotin carboxylase); SHF88008.1 (Predicted arabinose efflux permease, MFS family); SHF88033.1 (Hypothetical protein); SHF80503.1 (Pyridoxamine 5'-phosphate oxidase); SHF80528.1 (Hypothetical protein); SHG24110.1 (Phosphotransferase enzyme family protein); SHG24633.1 (3-aminobutyryl-CoA ammonia-lyase); SHG24654.1 (Beta-lysine 5,6-aminomutase beta subunit); SHG24676.1 (Beta-lysine 5,6-aminomutase alpha subunit); SHG24690.1 (Hypothetical protein); SHG24712.1 (L-erythro-3,5-diaminohexanoate dehydrogenase); SHG24734.1 (Lysine 2,3-aminomutase); SHG55367.1 (Coenzyme PQQ precursor peptide PqqA); pqqC (Pyrroloquinoline-quinone synthase); SHG55429.1 (Pyrroloquinoline quinone biosynthesis protein D); pqqE (Pyrroloquinoline quinone biosynthesis protein E); pqqB (Pyrroloquinoline quinone biosynthesis protein B); SHG99319.1 (Hypothetical protein); SHG99351.1 (Membrane proteinase PrsW, cleaves anti-sigma factor RsiW, M82 family); SHG99377.1 (Hypothetical protein); SHG99409.1 (Ceramidase)
Mixed, incl. Lysine degradation, and Alkaloid metabolic process: SHE52934.1 (Uncharacterized conserved protein, DUF849 family); SHF87788.1 (Hypothetical protein); SHF87813.1 (Hydroxymethylcytosylglucuronate/cytosylglucurona te synthase); SHF87847.1 (Cytosylglucuronate decarboxylase); SHF87881.1 (CGA synthase-related protein); SHF87925.1 (L-lysine 2,3-aminomutase); SHF87953.1 (dTDP-4-amino-4,6-dideoxygalactose transaminase); SHF87981.1 (Biotin carboxylase); SHF88008.1 (Predicted arabinose efflux permease, MFS family); SHF88033.1 (Hypothetical protein); SHF80503.1 (Pyridoxamine 5'-phosphate oxidase); SHF80528.1 (Hypothetical protein); SHG24110.1 (Phosphotransferase enzyme family protein); SHG24633.1 (3-aminobutyryl-CoA ammonia-lyase); SHG24654.1 (Beta-lysine 5,6-aminomutase beta subunit); SHG24676.1 (Beta-lysine 5,6-aminomutase alpha subunit); SHG24690.1 (Hypothetical protein); SHG24712.1 (L-erythro-3,5-diaminohexanoate dehydrogenase); SHG24734.1 (Lysine 2,3-aminomutase)
Lysine degradation: SHE52934.1 (Uncharacterized conserved protein, DUF849 family); SHG24633.1 (3-aminobutyryl-CoA ammonia-lyase); SHG24654.1 (Beta-lysine 5,6-aminomutase beta subunit); SHG24676.1 (Beta-lysine 5,6-aminomutase alpha subunit); SHG24712.1 (L-erythro-3,5-diaminohexanoate dehydrogenase); SHG24734.1 (Lysine 2,3-aminomutase)
Mixed, incl. Lysine-2,3-aminomutase/glutamate 2,3-aminomutase, and L-amino acid ligase, C-terminal domain 2: SHF87925.1 (L-lysine 2,3-aminomutase); SHF87953.1 (dTDP-4-amino-4,6-dideoxygalactose transaminase); SHF87981.1 (Biotin carboxylase); SHF88008.1 (Predicted arabinose efflux permease, MFS family); SHF88033.1 (Hypothetical protein)
Mostly uncharacterized, incl. GMC oxidoreductase, and EF-hand domain: SHE78573.1 (DNA excision repair protein ERCC-3); SHE40907.1 (Cholesterol oxidase); SHE58035.1 (Peptidylprolyl isomerase/FKBP-type peptidyl-prolyl cis-trans isomerase); SHE64097.1 (Peptidyl-prolyl cis-trans isomerase A (cyclophilin A)); SHE64743.1 (Sodium/proton antiporter, CPA1 family); SHE70614.1 (Hypothetical protein); SHE70689.1 (Hypothetical protein); SHE71946.1 (Hypothetical protein); SHE96539.1 (Cyclin-dependent kinase inhibitor 3 (CDKN3)); SHF01678.1 (Ca2+-binding protein, EF-hand superfamily); SHF03127.1 (DNA-binding transcriptional activator of the SARP family); SHF08893.1 (Uncharacterized protein); alloE (Paromamine 6'-oxidase / 6'''-hydroxyneomycin C oxidase / 2'-deamino-2'); SHF12752.1 (Superfamily II DNA or RNA helicase, SNF2 family); SHF12783.1 (Uncharacterized conserved protein, contains Zn finger domain); SHF27045.1 (Hypothetical protein); SHF38174.1 (DinB superfamily protein); cpdA (Calcineurin-like phosphoesterase); SHF27506.1 (Hypothetical protein); SHF46441.1 (Hypothetical protein); SHF46701.1 (Hypothetical protein); SHF54158.1 (Hypothetical protein); SHF65257.1 (Monoamine oxidase); SHF66188.1 (Hypothetical protein); SHF81842.1 (Ca2+-binding protein, EF-hand superfamily); SHF82374.1 (WD40 repeat); SHF89670.1 (Choline dehydrogenase); SHF90838.1 (NB-ARC domain-containing protein); SHF90863.1 (Choline dehydrogenase); SHF94355.1 (DinB superfamily protein); SHF79179.1 (WD-40 repeat-containing protein); SHG04430.1 (Cholesterol oxidase); SHG05718.1 (Phosphoglycerate dehydrogenase); SHG15882.1 (Molecular chaperone HtpG); SHG02441.1 (Protein of unknown function); SHG23553.1 (Tetratricopeptide (TPR) repeat); SHG26434.1 (Hypothetical protein); SHG26468.1 (Trypsin-like peptidase domain-containing protein); SHG27673.1 (EF hand); SHG39659.1 (ATP-dependent DNA helicase DinG); SHG52036.1 (Acetoin utilization deacetylase AcuC); SHG80965.1 (DNA-binding transcriptional activator of the SARP family); SHG82070.1 (TIR domain-containing protein); SHG96250.1 (Ca2+-binding protein, EF-hand superfamily); SHH06044.1 (WD40 repeat); SHH06069.1 (DNA-binding transcriptional activator of the SARP family); SHH10307.1 (Flp pilus assembly protein TadD, contains TPR repeats)
Mixed, incl. Tricarboxylic acid biosynthetic process, and Biosynthesis of ansamycins: SHE65732.1 (Peptidoglycan/LPS O-acetylase OafA/YrhL, contains acyltransferase and ); SHE65764.1 (Hypothetical protein); SHE65866.1 (Hypothetical protein); SHE94504.1 (CAAX protease self-immunity); SHE94539.1 (DNA-binding transcriptional regulator, MerR family); SHE94613.1 (Hypothetical protein); SHG55367.1 (Coenzyme PQQ precursor peptide PqqA); pqqC (Pyrroloquinoline-quinone synthase); SHG55429.1 (Pyrroloquinoline quinone biosynthesis protein D); pqqE (Pyrroloquinoline quinone biosynthesis protein E); pqqB (Pyrroloquinoline quinone biosynthesis protein B); SHG99319.1 (Hypothetical protein); SHG99351.1 (Membrane proteinase PrsW, cleaves anti-sigma factor RsiW, M82 family); SHG99377.1 (Hypothetical protein); SHG99409.1 (Ceramidase)
PQQ biosynthesis, and Tricarboxylic acid biosynthetic process: SHG55367.1 (Coenzyme PQQ precursor peptide PqqA); pqqC (Pyrroloquinoline-quinone synthase); SHG55429.1 (Pyrroloquinoline quinone biosynthesis protein D); pqqE (Pyrroloquinoline quinone biosynthesis protein E); pqqB (Pyrroloquinoline quinone biosynthesis protein B)
Mixed, incl. Intramembrane metalloprotease PrsW, and Type II CAAX prenyl endopeptidase Rce1-like: SHE94504.1 (CAAX protease self-immunity); SHE94539.1 (DNA-binding transcriptional regulator, MerR family); SHE94613.1 (Hypothetical protein); SHG99319.1 (Hypothetical protein); SHG99351.1 (Membrane proteinase PrsW, cleaves anti-sigma factor RsiW, M82 family); SHG99377.1 (Hypothetical protein); SHG99409.1 (Ceramidase)
Mixed, incl. GMC oxidoreductase, and EF-hand domain: SHE78573.1 (DNA excision repair protein ERCC-3); SHE40907.1 (Cholesterol oxidase); SHE58035.1 (Peptidylprolyl isomerase/FKBP-type peptidyl-prolyl cis-trans isomerase); SHE64097.1 (Peptidyl-prolyl cis-trans isomerase A (cyclophilin A)); SHE64743.1 (Sodium/proton antiporter, CPA1 family); SHE71946.1 (Hypothetical protein); SHE96539.1 (Cyclin-dependent kinase inhibitor 3 (CDKN3)); SHF01678.1 (Ca2+-binding protein, EF-hand superfamily); SHF03127.1 (DNA-binding transcriptional activator of the SARP family); SHF08893.1 (Uncharacterized protein); alloE (Paromamine 6'-oxidase / 6'''-hydroxyneomycin C oxidase / 2'-deamino-2'); SHF12752.1 (Superfamily II DNA or RNA helicase, SNF2 family); SHF12783.1 (Uncharacterized conserved protein, contains Zn finger domain); SHF27045.1 (Hypothetical protein); SHF38174.1 (DinB superfamily protein); cpdA (Calcineurin-like phosphoesterase); SHF27506.1 (Hypothetical protein); SHF46441.1 (Hypothetical protein); SHF54158.1 (Hypothetical protein); SHF66188.1 (Hypothetical protein); SHF81842.1 (Ca2+-binding protein, EF-hand superfamily); SHF82374.1 (WD40 repeat); SHF89670.1 (Choline dehydrogenase); SHF90838.1 (NB-ARC domain-containing protein); SHF90863.1 (Choline dehydrogenase); SHF94355.1 (DinB superfamily protein); SHF79179.1 (WD-40 repeat-containing protein); SHG04430.1 (Cholesterol oxidase); SHG15882.1 (Molecular chaperone HtpG); SHG02441.1 (Protein of unknown function); SHG23553.1 (Tetratricopeptide (TPR) repeat); SHG27673.1 (EF hand); SHG39659.1 (ATP-dependent DNA helicase DinG); SHG80965.1 (DNA-binding transcriptional activator of the SARP family); SHG82070.1 (TIR domain-containing protein); SHG96250.1 (Ca2+-binding protein, EF-hand superfamily); SHH06044.1 (WD40 repeat); SHH06069.1 (DNA-binding transcriptional activator of the SARP family); SHH10307.1 (Flp pilus assembly protein TadD, contains TPR repeats)
Mixed, incl. GMC oxidoreductase, and EF-hand domain: SHE40907.1 (Cholesterol oxidase); SHE58035.1 (Peptidylprolyl isomerase/FKBP-type peptidyl-prolyl cis-trans isomerase); SHE64097.1 (Peptidyl-prolyl cis-trans isomerase A (cyclophilin A)); SHE64743.1 (Sodium/proton antiporter, CPA1 family); SHE71946.1 (Hypothetical protein); SHE96539.1 (Cyclin-dependent kinase inhibitor 3 (CDKN3)); SHF01678.1 (Ca2+-binding protein, EF-hand superfamily); SHF03127.1 (DNA-binding transcriptional activator of the SARP family); SHF08893.1 (Uncharacterized protein); alloE (Paromamine 6'-oxidase / 6'''-hydroxyneomycin C oxidase / 2'-deamino-2'); SHF27045.1 (Hypothetical protein); SHF38174.1 (DinB superfamily protein); cpdA (Calcineurin-like phosphoesterase); SHF27506.1 (Hypothetical protein); SHF46441.1 (Hypothetical protein); SHF54158.1 (Hypothetical protein); SHF66188.1 (Hypothetical protein); SHF81842.1 (Ca2+-binding protein, EF-hand superfamily); SHF82374.1 (WD40 repeat); SHF89670.1 (Choline dehydrogenase); SHF90838.1 (NB-ARC domain-containing protein); SHF90863.1 (Choline dehydrogenase); SHF94355.1 (DinB superfamily protein); SHF79179.1 (WD-40 repeat-containing protein); SHG04430.1 (Cholesterol oxidase); SHG15882.1 (Molecular chaperone HtpG); SHG02441.1 (Protein of unknown function); SHG23553.1 (Tetratricopeptide (TPR) repeat); SHG27673.1 (EF hand); SHG80965.1 (DNA-binding transcriptional activator of the SARP family); SHG96250.1 (Ca2+-binding protein, EF-hand superfamily); SHH06044.1 (WD40 repeat); SHH06069.1 (DNA-binding transcriptional activator of the SARP family); SHH10307.1 (Flp pilus assembly protein TadD, contains TPR repeats)
Mixed, incl. Peptide transport, and MetI-like superfamily: SHE56704.1 (Amino acid ABC transporter ATP-binding protein, PAAT family); SHE56733.1 (Amino acid ABC transporter membrane protein, PAAT family); SHE56760.1 (Amino acid ABC transporter substrate-binding protein, PAAT family); SHE58178.1 (Amino acid ABC transporter ATP-binding protein, PAAT family); SHE58216.1 (Amino acid ABC transporter membrane protein, PAAT family); SHE58252.1 (Amino acid ABC transporter substrate-binding protein, PAAT family); SHE58293.1 (Small multidrug resistance family-3 protein); SHE70726.1 (Peptide/nickel transport system substrate-binding protein); SHE70767.1 (Peptide/nickel transport system permease protein); SHE70803.1 (Peptide/nickel transport system permease protein); SHE70844.1 (Peptide/nickel transport system ATP-binding protein); SHE70889.1 (Peptide/nickel transport system ATP-binding protein); SHF06499.1 (Peptide/nickel transport system substrate-binding protein); SHF06531.1 (Peptide/nickel transport system permease protein); SHF06562.1 (Peptide/nickel transport system permease protein); SHF06604.1 (Peptide/nickel transport system ATP-binding protein); SHF32603.1 (Peptide/nickel transport system ATP-binding protein); SHF32629.1 (Peptide/nickel transport system ATP-binding protein); SHF32674.1 (Peptide/nickel transport system permease protein); SHF32704.1 (Peptide/nickel transport system permease protein); SHF32735.1 (Peptide/nickel transport system substrate-binding protein); SHF38967.1 (Amino acid ABC transporter ATP-binding protein, PAAT family); SHF38989.1 (Amino acid ABC transporter substrate-binding protein, PAAT family); SHF39010.1 (Amino acid ABC transporter membrane protein 1, PAAT family); SHF39033.1 (Glutamate transport system permease protein); SHF39060.1 (Extracellular solute-binding protein, family 3); SHF39082.1 (Hypothetical protein); SHF60171.1 (Peptide/nickel transport system ATP-binding protein); SHF60205.1 (Peptide/nickel transport system permease protein); SHF60236.1 (Peptide/nickel transport system permease protein); SHF60262.1 (Peptide/nickel transport system substrate-binding protein); SHG12018.1 (Hypothetical protein); SHG12052.1 (Peptide/nickel transport system substrate-binding protein); SHG12085.1 (Peptide/nickel transport system permease protein); SHG12113.1 (Peptide/nickel transport system permease protein); SHG12141.1 (Peptide/nickel transport system ATP-binding protein); nbrB (16S rRNA (guanine(1405)-N(7))-methyltransferase); rsmI (16S rRNA (cytidine1402-2'-O)-methyltransferase); SHG37884.1 (Peptide/nickel transport system substrate-binding protein); SHG37914.1 (Peptide/nickel transport system substrate-binding protein); SHG37939.1 (Peptide/nickel transport system ATP-binding protein); SHG37973.1 (Peptide/nickel transport system permease protein); SHG38003.1 (Peptide/nickel transport system permease protein); SHG33605.1 (Peptide/nickel transport system substrate-binding protein); SHG33632.1 (Peptide/nickel transport system permease protein); SHG33662.1 (Peptide/nickel transport system permease protein); SHG33689.1 (Peptide/nickel transport system ATP-binding protein); SHG33716.1 (Peptide/nickel transport system ATP-binding protein/oligopeptide trans); SHG33772.1 (Hypothetical protein); SHG33798.1 (Hypothetical protein); SHG33823.1 (Hypothetical protein); SHG56864.1 (D-methionine transport system substrate-binding protein); SHG56895.1 (D-methionine transport system permease protein); metN (D-methionine transport system ATP-binding protein)
Mixed, incl. Peptide transport, and ABC transporter type 1, GsiC-like, N-terminal domain: SHE70726.1 (Peptide/nickel transport system substrate-binding protein); SHE70767.1 (Peptide/nickel transport system permease protein); SHE70803.1 (Peptide/nickel transport system permease protein); SHE70844.1 (Peptide/nickel transport system ATP-binding protein); SHE70889.1 (Peptide/nickel transport system ATP-binding protein); SHF06499.1 (Peptide/nickel transport system substrate-binding protein); SHF06531.1 (Peptide/nickel transport system permease protein); SHF06562.1 (Peptide/nickel transport system permease protein); SHF06604.1 (Peptide/nickel transport system ATP-binding protein); SHF32603.1 (Peptide/nickel transport system ATP-binding protein); SHF32629.1 (Peptide/nickel transport system ATP-binding protein); SHF32674.1 (Peptide/nickel transport system permease protein); SHF32704.1 (Peptide/nickel transport system permease protein); SHF32735.1 (Peptide/nickel transport system substrate-binding protein); SHF60171.1 (Peptide/nickel transport system ATP-binding protein); SHF60205.1 (Peptide/nickel transport system permease protein); SHF60236.1 (Peptide/nickel transport system permease protein); SHF60262.1 (Peptide/nickel transport system substrate-binding protein); SHG12018.1 (Hypothetical protein); SHG12052.1 (Peptide/nickel transport system substrate-binding protein); SHG12085.1 (Peptide/nickel transport system permease protein); SHG12113.1 (Peptide/nickel transport system permease protein); SHG12141.1 (Peptide/nickel transport system ATP-binding protein); nbrB (16S rRNA (guanine(1405)-N(7))-methyltransferase); rsmI (16S rRNA (cytidine1402-2'-O)-methyltransferase); SHG37884.1 (Peptide/nickel transport system substrate-binding protein); SHG37914.1 (Peptide/nickel transport system substrate-binding protein); SHG37939.1 (Peptide/nickel transport system ATP-binding protein); SHG37973.1 (Peptide/nickel transport system permease protein); SHG38003.1 (Peptide/nickel transport system permease protein); SHG33605.1 (Peptide/nickel transport system substrate-binding protein); SHG33632.1 (Peptide/nickel transport system permease protein); SHG33662.1 (Peptide/nickel transport system permease protein); SHG33689.1 (Peptide/nickel transport system ATP-binding protein); SHG33716.1 (Peptide/nickel transport system ATP-binding protein/oligopeptide trans); SHG33772.1 (Hypothetical protein); SHG33798.1 (Hypothetical protein); SHG33823.1 (Hypothetical protein)
Mixed, incl. Peptide transport, and ABC transporter type 1, GsiC-like, N-terminal domain: SHE70726.1 (Peptide/nickel transport system substrate-binding protein); SHE70767.1 (Peptide/nickel transport system permease protein); SHE70803.1 (Peptide/nickel transport system permease protein); SHE70844.1 (Peptide/nickel transport system ATP-binding protein); SHE70889.1 (Peptide/nickel transport system ATP-binding protein); SHF06499.1 (Peptide/nickel transport system substrate-binding protein); SHF06531.1 (Peptide/nickel transport system permease protein); SHF06562.1 (Peptide/nickel transport system permease protein); SHF06604.1 (Peptide/nickel transport system ATP-binding protein); SHF32603.1 (Peptide/nickel transport system ATP-binding protein); SHF32629.1 (Peptide/nickel transport system ATP-binding protein); SHF32674.1 (Peptide/nickel transport system permease protein); SHF32704.1 (Peptide/nickel transport system permease protein); SHF32735.1 (Peptide/nickel transport system substrate-binding protein); SHF60171.1 (Peptide/nickel transport system ATP-binding protein); SHF60205.1 (Peptide/nickel transport system permease protein); SHF60236.1 (Peptide/nickel transport system permease protein); SHF60262.1 (Peptide/nickel transport system substrate-binding protein); SHG12052.1 (Peptide/nickel transport system substrate-binding protein); SHG12085.1 (Peptide/nickel transport system permease protein); SHG12113.1 (Peptide/nickel transport system permease protein); SHG12141.1 (Peptide/nickel transport system ATP-binding protein); SHG37884.1 (Peptide/nickel transport system substrate-binding protein); SHG37914.1 (Peptide/nickel transport system substrate-binding protein); SHG37939.1 (Peptide/nickel transport system ATP-binding protein); SHG37973.1 (Peptide/nickel transport system permease protein); SHG38003.1 (Peptide/nickel transport system permease protein); SHG33605.1 (Peptide/nickel transport system substrate-binding protein); SHG33632.1 (Peptide/nickel transport system permease protein); SHG33662.1 (Peptide/nickel transport system permease protein); SHG33689.1 (Peptide/nickel transport system ATP-binding protein); SHG33716.1 (Peptide/nickel transport system ATP-binding protein/oligopeptide trans)
